Organism: Rhizorhabdus histidinilytica. Proteins placed by automatic annotation (unreviewed entries).

Sub-pathway: thiamine phosphate from 4-amino-2-methyl-5-diphosphomethylpyrimidine and 4-methyl-5-(2-phosphoethyl)-thiazole
Step 1 of 1: thiamine phosphate synthase (EC 2.5.1.3). Genes: thiE (SAMN06295920_10592, A0A1T5DCL6)
  2-[(2R,5Z)-2-carboxy-4-methylthiazol-5(2H)-ylidene]ethyl phosphate + 4-amino-2-methyl-5-(diphosphooxymethyl)pyrimidine + 2 H(+) = thiamine phosphate + CO2 + diphosphate [RHEA:47844]
  2-(2-carboxy-4-methylthiazol-5-yl)ethyl phosphate + 4-amino-2-methyl-5-(diphosphooxymethyl)pyrimidine + 2 H(+) = thiamine phosphate + CO2 + diphosphate [RHEA:47848]
  4-methyl-5-(2-phosphooxyethyl)-thiazole + 4-amino-2-methyl-5-(diphosphooxymethyl)pyrimidine + H(+) = thiamine phosphate + diphosphate [RHEA:22328]

Sub-pathway: thiamine diphosphate from thiamine phosphate
Step 1 of 1: thiamine-phosphate kinase (EC 2.7.4.16). Genes: thiL (SAMN06295920_105284, A0A1T5DM14)
  thiamine phosphate + ATP = thiamine diphosphate + ADP [RHEA:15913]

Not placed at a step:
Member: phosphomethylpyrimidine synthase (EC 4.1.99.17). Genes: thiC (SAMN06295920_10542, A0A1T5DA35)
  5-amino-1-(5-phospho-beta-D-ribosyl)imidazole + S-adenosyl-L-methionine = 4-amino-2-methyl-5-(phosphooxymethyl)pyrimidine + CO + 5'-deoxyadenosine + formate + L-methionine + 3 H(+) [RHEA:24840]
Member: thiazole synthase (EC 2.8.1.10). Genes: thiG (SAMN06295920_10185, A0A1T4ZR74)
  [ThiS sulfur-carrier protein]-C-terminal-Gly-aminoethanethioate + 2-iminoacetate + 1-deoxy-D-xylulose 5-phosphate = [ThiS sulfur-carrier protein]-C-terminal Gly-Gly + 2-[(2R,5Z)-2-carboxy-4-methylthiazol-5(2H)-ylidene]ethyl phosphate + 2 H2O + H(+) [RHEA:26297]
Other members. Genes: SAMN06295920_101383 (A0A1T4ZYK0)

Pathway: thiamine diphosphate biosynthesis (cofactor biosynthesis) in Rhizorhabdus histidinilytica.
